A KEGG organism pathway
Organism: Pandoraea fibrosis (Prokaryotes > Bacteria > Betaproteobacteria > Pandoraea)
Derived from the reference map by orthology, which does not show that the pathway is active here.

Genes
- PI93_006285: D-alanine--D-alanine ligase [K01921; EC 6.3.2.4]
- alr (PI93_016700): alanine racemase [K01775; EC 5.1.1.1]
- murF (PI93_006255): UDP-N-acetylmuramoyl-tripeptide--D-alanyl-D-alanine ligase [K01929; EC 6.3.2.10]
- PI93_006260: phospho-N-acetylmuramoyl-pentapeptide-transferase [K01000; EC 2.7.8.13]
- murG (PI93_006275): undecaprenyldiphospho-muramoylpentapeptide beta-N-acetylglucosaminyltransferase [K02563; EC 2.4.1.227]

This pathway is Vancomycin resistance - Pandoraea fibrosis.
KEGG pathway pfib01502
Class: Human Diseases > Drug resistance: antimicrobial
